Pyridoxal 5'-phosphate salvage in Pigmentiphaga litoralis

Class: Cofactor metabolism. Proteins placed by automatic annotation (unreviewed entries).

Sub-pathway: pyridoxal 5'-phosphate from pyridoxine 5'-phosphate
Step 1 of 1: pyridoxal 5'-phosphate synthase (EC 1.4.3.5). Genes: pdxH (FHW18_004342, A0A7Y9LPW0)
  pyridoxine 5'-phosphate + O2 = pyridoxal 5'-phosphate + H2O2 [RHEA:15149]
  pyridoxamine 5'-phosphate + O2 + H2O = pyridoxal 5'-phosphate + H2O2 + NH4(+) [RHEA:15817]
